MapMan bin: Nutrient uptake > sulfur assimilation > sulfate assimilation > adenosine phosphosulfate kinase (APK)
Species: Erigeron canadensis
Database: MapMan bin assignment (PLAZA 5.0)
Identifier: 25.2.1.2
Parent bin: Nutrient uptake > sulfur assimilation > sulfate assimilation

Genes assigned to this bin (3):
- ECA246G1468
- ECA233G4150
- ECA238G2391
